One subsystem of Gut microbiome atlas model msp_1743, a genome-scale metabolic model of unclassified Christensenellaceae-Catabacteriaceae (metagenomic species pangenome msp_1743): 17 reactions.
The model file names no subsystems; reactions are grouped by the subsystem or pathway that their identifiers have in BiGG, VMH, KEGG or MetaCyc, so a group may be only a fragment of its pathway.

1. beta-D-Glucoside glucohydrolase, EC 3.2.1.21
   H2O + CELB => 2 beta-D-Glucose  (cytosol)

2. 1,4-beta-D-Glucan glucohydrolase, EC 3.2.1.74, 3.2.1.21
   H2O + CELB => 2 D-Glucose  (cytosol)

3. Cellobiose:orthophosphate alpha-D-glucosyltransferase, EC 2.4.1.20
   Phosphate + H+ + CELB <=> D-Glucose + Glucose-1-phosphate  (cytosol)

4. Maltose:orthophosphate 1-beta-D-glucosyltransferase, EC 2.4.1.8
   Phosphate + H+ + Maltose <=> D-Glucose + beta-D-Glucose 1-phosphate  (cytosol)

5. alpha,alpha-Trehalose:orthophosphate beta-D-glucosyltransferase, EC 2.4.1.64
   Phosphate + H+ + TRHL <=> D-Glucose + beta-D-Glucose 1-phosphate  (cytosol)

6. Amylomaltase (maltotriose), EC 2.4.1.25
   Maltose + Amylotriose <=> D-Glucose + Maltotetraose  (cytosol)

7. Amylomaltase (maltotetraose), EC 2.4.1.25
   Maltose + Maltotetraose <=> D-Glucose + Maltopentaose  (cytosol)

8. Amylomaltase (maltopentaose), EC 2.4.1.25
   Maltose + Maltopentaose <=> D-Glucose + Maltohexaose  (cytosol)

9. beta-D-Glucose 1-phosphate 1,6-phosphomutase, EC 5.4.2.6
   beta-D-Glucose 1-phosphate <=> beta-D-Glucose 6-phosphate  (cytosol)

10. Sucrose:orthophosphate alpha-D-glucosyltransferase, EC 2.4.1.7
   Phosphate + H+ + Sucrose <=> D-Fructose + Glucose-1-phosphate  (cytosol)

11. ATP:alpha-D-glucose-1-phosphate adenyltransferase, EC 2.7.7.27
   ATP + Glucose-1-phosphate <=> PPi + ADPglucose  (cytosol)

12. 1,4-alpha-D-Glucan:orthophosphate alpha-D-glucosyltransferase, EC 2.4.1.1
   Phosphate + H+ + Starch <=> Glucose-1-phosphate + Amylose  (cytosol)

13. UDPglucuronate 4-epimerase, EC 5.1.3.6
   UDPglucuronate <=> UDPgalacturonate  (cytosol)

14. Sucrose 6-phosphate fructohydrolase, EC 3.2.1.26
   H2O + 6-Phosphosucrose => D-glucose-6-phosphate + D-Fructose  (cytosol)

15. D-Glucoside glucohydrolase, EC 3.2.1.21
   H2O + D-Glucoside => D-Glucose + ROH  (cytosol)

16. 1,4-alpha-D-Glucan maltohydrolase, EC 3.2.1.2
   Starch => 4 D-Glucose + Maltose  (cytosol)

17. alpha-D-Glucoside glucohydrolase, EC 3.2.1.20
   H2O + Maltose => 2 D-Glucose  (cytosol)

Subsystem: Starch and sucrose metabolism